Fructan biosynthesis

Organism: Corchorus olitorius
Source: Plant Reactome R-COL-1119360; GO: fructan biosynthetic process (GO:0010146)

Inferred computationally, by protein orthology, from the curated rice pathway; names of forms and residue numbers follow that pathway's proteins.

Part of: Carbohydrate metabolism

Steps:

Reaction 1: sucrose+sucrose->1-kestotriose+beta-D-glucose
Inputs: 2 Suc
Outputs: 1-kestotriose + beta-D-glucose
Takes place in: cytosol
Enzyme or catalyst: Homologues of glycosyl hydrolases (LOC_OS02G01590.1), sucrose 1F-fructosyltransferase activity (EC 2.4.1.99)
Where:
  Suc = sucrose
  1-kestotriose = 1-kestose
  beta-D-glucose = D-glucopyranose
  Homologues of glycosyl hydrolases (LOC_OS02G01590.1) = any of A0A1R3G2W4, A0A1R3JTA9

Genes (2): A0A1R3G2W4, A0A1R3JTA9